7-cyano-7-deazaguanine biosynthesis in Paenibacillus baekrokdamisoli

Class: Purine metabolism. Proteins placed by automatic annotation (unreviewed entries).

Member: 6-carboxytetrahydropterin synthase (EC 4.1.2.50). Genes: queD (Back11_48180, A0A3G9JES8)
  7,8-dihydroneopterin 3'-triphosphate + H2O = 6-carboxy-5,6,7,8-tetrahydropterin + triphosphate + acetaldehyde + 2 H(+) [RHEA:27966]
Member: 7-carboxy-7-deazaguanine synthase (EC 4.3.99.3). Genes: queE (Back11_48190, A0A3G9JKN2)
  6-carboxy-5,6,7,8-tetrahydropterin + H(+) = 7-carboxy-7-carbaguanine + NH4(+) [RHEA:27974]
Member: 7-cyano-7-deazaguanine synthase (EC 6.3.4.20). Genes: queC (Back11_48170, A0A3G9IYW3)
  7-carboxy-7-carbaguanine + NH4(+) + 2 ATP = 7-cyano-7-carbaguanine + 2 AMP + 2 diphosphate + 2 H(+) [RHEA:27982]
